Glycerolipid metabolism in Corynebacterium gottingense
Subsystem of 702969.3 (emmamglass/ProbioticsAndWomensHealth), a genome-scale metabolic model of Corynebacterium gottingense. It holds 8 reactions and 16 genes.
The model file names no subsystems; reactions are grouped by the subsystem or pathway that their identifiers have in BiGG, VMH, KEGG or MetaCyc, so a group may be only a fragment of its pathway.
Identifiers like cgv:CGLAU_01060 are KEGG genes, often of other species, which seem to stand in for this genome's matching genes.

reaction | equation | compartment | EC | gene rule | PMID
rxn06145_c: Acyl-Coa:1,2-Diacyl-Sn-Glycerol O-Acyltransferase | Triglyceride + CoA <=> Acyl-CoA + 1,2-Diacyl-sn-glycerol | cytosol | 2.3.1.20 | cgv:CGLAU_01060 or cii:CIMIT_01180 or gom:D7316_03457 or gor:KTR9_0207 or cii:CIMIT_10985 | -
rxn06139_c: ATP:1,2-diacylglycerol 3-phosphotransferase | 1,2-Diacyl-sn-glycerol + ATP <=> 1,2-diacyl-sn-glycerol 3-phosphate + ADP + H+ | cytosol | 2.7.1.107 | bcn:Bcen_1660 or csan:E3227_09540 | -
rxn15536_c: Diacylglycerol Acylhydrolase | H2O + 1,2-Diacyl-sn-glycerol <=> Glyceride + Carboxylic acid + H+ | cytosol | 3.1.1.3, 3.1.1.79 | mab:MAB_4351 or cgm:cgp_1676 or cii:CIMIT_10835 | -
rxn15667_c: Monoacylglycerol Acylhydrolase | H2O + Glyceride <=> Carboxylic acid + H+ + Glycerol | cytosol | 3.1.1.23, 3.1.1.79 | hoh:Hoch_1698 | -
rxn00615_c: ATP:glycerol 3-phosphotransferase | ATP + Glycerol <=> ADP + H+ + Glycerol-3-phosphate | cytosol | 2.7.1.30 | cii:CIMIT_11150 | -
rxn00610_c: Sn-Glycerol-3-Phosphate Phosphohydrolase | Glycerol-3-phosphate + H2O => Glycerol + Phosphate | cytosol | 3.1.3.21 | gom:D7316_01316 or vig:BKP57_15180 or cii:CIMIT_06015 | -
rxn15315_c: Triacylglycerol acylhydrolase | H2O + Triglyceride <=> 1,2-Diacyl-sn-glycerol + Fatty acid + H+ | cytosol | 3.1.1.3 | mab:MAB_4351 or cgm:cgp_1676 or cii:CIMIT_10835 | -
rxn32139_c: D-Glyceraldehyde:Nad+ Oxidoreductase | H2O + NAD + D-Glyceraldehyde => NADH + 2 H+ + Glycerate | cytosol | 1.2.1.3 | sld:T261_0279 | -

Genes: bcn:Bcen_1660, csan:E3227_09540, cgv:CGLAU_01060, cii:CIMIT_01180, gom:D7316_03457, gor:KTR9_0207, cii:CIMIT_10985, mab:MAB_4351, cgm:cgp_1676, cii:CIMIT_10835, gom:D7316_01316, vig:BKP57_15180, cii:CIMIT_06015, sld:T261_0279, hoh:Hoch_1698, cii:CIMIT_11150